Autophagy - yeast in Komagataella phaffii GS115
Subsystem of ecModel_batch_improved (Yeast-Species-GEMs, ec_Komagataella_pastoris_GEM), a genome-scale metabolic model of Komagataella phaffii GS115. It holds 68 reactions and 12 genes.

reaction | equation | compartment | EC | gene rule | PMID
4PP-IP5 pyrophosphorylation to 4,5-PP2-IP4 | 4-diphospho-1D-myo-inositol pentakisphosphate + ATP + 2 H+ → 4,5-bis(diphospho)-1D-myo-inositol tetrakisphosphate + ADP + H2O | cytoplasm | 2.7.4.21 | Komagataella_pastoris@Seq_1519 | -
5-diphosphoinositol-1,2,3,4,6-pentakisphosphate synthase | ATP + H+ + myo-inositol hexakisphosphate → 5-diphospho-1D-myo-inositol pentakisphosphate + ADP | cytoplasm | 2.7.4.21 | Komagataella_pastoris@Seq_1519 | -
6PP-IP5 pyrophosphorylation to 5,6-PP2-IP4 | 6-diphospho-1D-myo-inositol pentakisphosphate + ATP + 2 H+ → 5,6-bis(diphospho)-1D-myo-inositol tetrakisphosphate + ADP + H2O | cytoplasm | 2.7.4.21 | Komagataella_pastoris@Seq_1519 | -
diphosphoinositol-1,3,4,6-tetrakisphosphate synthase | ATP + 5 H+ + myo-inositol 1,3,4,5,6-pentakisphosphate + 2 phosphate → 5,6-bis(diphospho)-1D-myo-inositol tetrakisphosphate + ADP + 2 H2O | cytoplasm | 2.7.4.21 | Komagataella_pastoris@Seq_1519 | -
serine palmitotransferase | L-serine + palmitoyl-CoA → 3-ketosphinganine + CO2 + CoA | endoplasmic reticulum | 2.3.1.50 | PAS_chr3_0733 and PAS_FragB_0040 | -
L-aspartate transport | H+ [vacuole] + L-asparagine [vacuole] → H+ [cytoplasm] + L-asparagine [cytoplasm] | several | - | PAS_chr2-2_0343 | -
L-glutamine transport | H+ [vacuole] + L-glutamine [vacuole] → H+ [cytoplasm] + L-glutamine [cytoplasm] | several | - | PAS_chr2-2_0343 | -
inositol-1,4,5-triphosphate 6-kinase, nucleus (No1) | 1D-myo-inositol 1,4,5-trisphosphate [nucleus] + ATP [nucleus] + H+ [nucleus] + 1.3323e-07 prot_C4QY08 [cytoplasm] → 1D-myo-inositol 1,4,5,6-tetrakisphosphate [nucleus] + ADP [nucleus] | several | - | PAS_chr1-4_0293 | -
inositol-1,4,5,6- tetrakisphosphate 3-kinase, nucleus (No1) | 1D-myo-inositol 1,4,5,6-tetrakisphosphate [nucleus] + ATP [nucleus] + H+ [nucleus] + 1.3323e-07 prot_C4QY08 [cytoplasm] → ADP [nucleus] + myo-inositol 1,3,4,5,6-pentakisphosphate [nucleus] | several | - | PAS_chr1-4_0293 | -
inositol-1,4,5-trisphosphate 3-kinase, nucleus (No1) | 1D-myo-inositol 1,4,5-trisphosphate [nucleus] + ATP [nucleus] + H+ [nucleus] + 1.3323e-07 prot_C4QY08 [cytoplasm] → 1D-myo-inositol 1,3,4,5-tetrakisphosphate [nucleus] + ADP [nucleus] | several | - | PAS_chr1-4_0293 | -
inositol-1,3,4,5-triphosphate 6-kinase, nucleus (No1) | 1D-myo-inositol 1,3,4,5-tetrakisphosphate [nucleus] + ATP [nucleus] + H+ [nucleus] + 1.3323e-07 prot_C4QY08 [cytoplasm] → ADP [nucleus] + myo-inositol 1,3,4,5,6-pentakisphosphate [nucleus] | several | - | PAS_chr1-4_0293 | -
phosphatidylinositol 3-kinase (1-16:0, 2-16:1), vacuolar membrane (No1) | 1-phosphatidyl-1D-myo-inositol (1-16:0, 2-16:1) [vacuolar membrane] + ATP [vacuolar membrane] + 0.00035088 prot_C4R3D3 [cytoplasm] + 0.00035088 prot_C4R810 [cytoplasm] → H+ [vacuolar membrane] + ADP [vacuolar membrane] + 1-phosphatidyl-1D-myo-inositol 3-phosphate (1-16:0, 2-16:1) [vacuolar membrane] | several | - | PAS_chr3_0042 and PAS_chr4_0478 | -
phosphatidylinositol 3-kinase (1-16:1, 2-16:1), vacuolar membrane (No1) | ATP [vacuolar membrane] + 1-phosphatidyl-1D-myo-inositol (1-16:1, 2-16:1) [vacuolar membrane] + 0.00035088 prot_C4R3D3 [cytoplasm] + 0.00035088 prot_C4R810 [cytoplasm] → H+ [vacuolar membrane] + ADP [vacuolar membrane] + 1-phosphatidyl-1D-myo-inositol 3-phosphate (1-16:1, 2-16:1) [vacuolar membrane] | several | - | PAS_chr3_0042 and PAS_chr4_0478 | -
phosphatidylinositol 3-kinase (1-18:0, 2-16:1), vacuolar membrane (No1) | ATP [vacuolar membrane] + 1-phosphatidyl-1D-myo-inositol (1-18:0, 2-16:1) [vacuolar membrane] + 0.00035088 prot_C4R3D3 [cytoplasm] + 0.00035088 prot_C4R810 [cytoplasm] → H+ [vacuolar membrane] + ADP [vacuolar membrane] + 1-phosphatidyl-1D-myo-inositol 3-phosphate (1-18:0, 2-16:1) [vacuolar membrane] | several | - | PAS_chr3_0042 and PAS_chr4_0478 | -
phosphatidylinositol 3-kinase (1-18:1, 2-16:1), vacuolar membrane (No1) | ATP [vacuolar membrane] + 1-phosphatidyl-1D-myo-inositol (1-18:1, 2-16:1) [vacuolar membrane] + 0.00035088 prot_C4R3D3 [cytoplasm] + 0.00035088 prot_C4R810 [cytoplasm] → H+ [vacuolar membrane] + ADP [vacuolar membrane] + 1-phosphatidyl-1D-myo-inositol 3-phosphate (1-18:1, 2-16:1) [vacuolar membrane] | several | - | PAS_chr3_0042 and PAS_chr4_0478 | -
phosphatidylinositol 3-kinase (1-16:0, 2-18:1), vacuolar membrane (No1) | ATP [vacuolar membrane] + 1-phosphatidyl-1D-myo-inositol (1-16:0, 2-18:1) [vacuolar membrane] + 0.00035088 prot_C4R3D3 [cytoplasm] + 0.00035088 prot_C4R810 [cytoplasm] → H+ [vacuolar membrane] + ADP [vacuolar membrane] + 1-phosphatidyl-1D-myo-inositol 3-phosphate (1-16:0, 2-18:1) [vacuolar membrane] | several | - | PAS_chr3_0042 and PAS_chr4_0478 | -
phosphatidylinositol 3-kinase (1-16:1, 2-18:1), vacuolar membrane (No1) | ATP [vacuolar membrane] + 1-phosphatidyl-1D-myo-inositol (1-16:1, 2-18:1) [vacuolar membrane] + 0.00035088 prot_C4R3D3 [cytoplasm] + 0.00035088 prot_C4R810 [cytoplasm] → H+ [vacuolar membrane] + ADP [vacuolar membrane] + 1-phosphatidyl-1D-myo-inositol 3-phosphate (1-16:1, 2-18:1) [vacuolar membrane] | several | - | PAS_chr3_0042 and PAS_chr4_0478 | -
phosphatidylinositol 3-kinase (1-18:0, 2-18:1), vacuolar membrane (No1) | ATP [vacuolar membrane] + 1-phosphatidyl-1D-myo-inositol (1-18:0, 2-18:1) [vacuolar membrane] + 0.00035088 prot_C4R3D3 [cytoplasm] + 0.00035088 prot_C4R810 [cytoplasm] → H+ [vacuolar membrane] + ADP [vacuolar membrane] + 1-phosphatidyl-1D-myo-inositol 3-phosphate (1-18:0, 2-18:1) [vacuolar membrane] | several | - | PAS_chr3_0042 and PAS_chr4_0478 | -
phosphatidylinositol 3-kinase (1-18:1, 2-18:1), vacuolar membrane (No1) | ATP [vacuolar membrane] + 1-phosphatidyl-1D-myo-inositol (1-18:1, 2-18:1) [vacuolar membrane] + 0.00035088 prot_C4R3D3 [cytoplasm] + 0.00035088 prot_C4R810 [cytoplasm] → H+ [vacuolar membrane] + ADP [vacuolar membrane] + 1-phosphatidyl-1D-myo-inositol 3-phosphate (1-18:1, 2-18:1) [vacuolar membrane] | several | - | PAS_chr3_0042 and PAS_chr4_0478 | -
PI 3-P phosphatase (1-16:0, 2-16:1), cytoplasm (arm) | H2O + 1-phosphatidyl-1D-myo-inositol 3-phosphate (1-16:0, 2-16:1) → pmet_r_3120 | cytoplasm | - | PAS_chr2-1_0424 or PAS_chr2-1_0178 or PAS_chr3_1156 or PAS_chr3_0354 | -
PI 3-P phosphatase (1-16:0, 2-16:1), cytoplasm (No1) | 2.5253e-05 prot_C4R0M3 + pmet_r_3120 → phosphate + 1-phosphatidyl-1D-myo-inositol (1-16:0, 2-16:1) | cytoplasm | - | PAS_chr2-1_0424 | -
PI 3-P phosphatase (1-16:0, 2-16:1), cytoplasm (No2) | 2.5253e-05 prot_C4QZW2 + pmet_r_3120 → phosphate + 1-phosphatidyl-1D-myo-inositol (1-16:0, 2-16:1) | cytoplasm | - | PAS_chr2-1_0178 | -
PI 3-P phosphatase (1-16:0, 2-16:1), cytoplasm (No3) | pmet_r_3120 + 2.5253e-05 prot_C4R3P5 → phosphate + 1-phosphatidyl-1D-myo-inositol (1-16:0, 2-16:1) | cytoplasm | - | PAS_chr3_1156 | -
PI 3-P phosphatase (1-16:0, 2-16:1), cytoplasm (No4) | pmet_r_3120 + 2.5253e-05 prot_C4R4B0 → phosphate + 1-phosphatidyl-1D-myo-inositol (1-16:0, 2-16:1) | cytoplasm | - | PAS_chr3_0354 | -
PI 3-P phosphatase (1-16:1, 2-16:1), cytoplasm (arm) | H2O + 1-phosphatidyl-1D-myo-inositol 3-phosphate (1-16:1, 2-16:1) → pmet_r_3121 | cytoplasm | - | PAS_chr2-1_0424 or PAS_chr2-1_0178 or PAS_chr3_1156 or PAS_chr3_0354 | -
PI 3-P phosphatase (1-16:1, 2-16:1), cytoplasm (No1) | 2.5253e-05 prot_C4R0M3 + pmet_r_3121 → phosphate + 1-phosphatidyl-1D-myo-inositol (1-16:1, 2-16:1) | cytoplasm | - | PAS_chr2-1_0424 | -
PI 3-P phosphatase (1-16:1, 2-16:1), cytoplasm (No2) | 2.5253e-05 prot_C4QZW2 + pmet_r_3121 → phosphate + 1-phosphatidyl-1D-myo-inositol (1-16:1, 2-16:1) | cytoplasm | - | PAS_chr2-1_0178 | -
PI 3-P phosphatase (1-16:1, 2-16:1), cytoplasm (No3) | 2.5253e-05 prot_C4R3P5 + pmet_r_3121 → phosphate + 1-phosphatidyl-1D-myo-inositol (1-16:1, 2-16:1) | cytoplasm | - | PAS_chr3_1156 | -
PI 3-P phosphatase (1-16:1, 2-16:1), cytoplasm (No4) | 2.5253e-05 prot_C4R4B0 + pmet_r_3121 → phosphate + 1-phosphatidyl-1D-myo-inositol (1-16:1, 2-16:1) | cytoplasm | - | PAS_chr3_0354 | -
PI 3-P phosphatase (1-18:0, 2-16:1), cytoplasm (arm) | H2O + 1-phosphatidyl-1D-myo-inositol 3-phosphate (1-18:0, 2-16:1) → pmet_r_3122 | cytoplasm | - | PAS_chr2-1_0424 or PAS_chr2-1_0178 or PAS_chr3_1156 or PAS_chr3_0354 | -
PI 3-P phosphatase (1-18:0, 2-16:1), cytoplasm (No1) | 2.5253e-05 prot_C4R0M3 + pmet_r_3122 → phosphate + 1-phosphatidyl-1D-myo-inositol (1-18:0, 2-16:1) | cytoplasm | - | PAS_chr2-1_0424 | -
PI 3-P phosphatase (1-18:0, 2-16:1), cytoplasm (No2) | 2.5253e-05 prot_C4QZW2 + pmet_r_3122 → phosphate + 1-phosphatidyl-1D-myo-inositol (1-18:0, 2-16:1) | cytoplasm | - | PAS_chr2-1_0178 | -
PI 3-P phosphatase (1-18:0, 2-16:1), cytoplasm (No3) | 2.5253e-05 prot_C4R3P5 + pmet_r_3122 → phosphate + 1-phosphatidyl-1D-myo-inositol (1-18:0, 2-16:1) | cytoplasm | - | PAS_chr3_1156 | -
PI 3-P phosphatase (1-18:0, 2-16:1), cytoplasm (No4) | 2.5253e-05 prot_C4R4B0 + pmet_r_3122 → phosphate + 1-phosphatidyl-1D-myo-inositol (1-18:0, 2-16:1) | cytoplasm | - | PAS_chr3_0354 | -
PI 3-P phosphatase (1-18:1, 2-16:1), cytoplasm (arm) | H2O + 1-phosphatidyl-1D-myo-inositol 3-phosphate (1-18:1, 2-16:1) → pmet_r_3123 | cytoplasm | - | PAS_chr2-1_0424 or PAS_chr2-1_0178 or PAS_chr3_1156 or PAS_chr3_0354 | -
PI 3-P phosphatase (1-18:1, 2-16:1), cytoplasm (No1) | 2.5253e-05 prot_C4R0M3 + pmet_r_3123 → phosphate + 1-phosphatidyl-1D-myo-inositol (1-18:1, 2-16:1) | cytoplasm | - | PAS_chr2-1_0424 | -
PI 3-P phosphatase (1-18:1, 2-16:1), cytoplasm (No2) | 2.5253e-05 prot_C4QZW2 + pmet_r_3123 → phosphate + 1-phosphatidyl-1D-myo-inositol (1-18:1, 2-16:1) | cytoplasm | - | PAS_chr2-1_0178 | -
PI 3-P phosphatase (1-18:1, 2-16:1), cytoplasm (No3) | 2.5253e-05 prot_C4R3P5 + pmet_r_3123 → phosphate + 1-phosphatidyl-1D-myo-inositol (1-18:1, 2-16:1) | cytoplasm | - | PAS_chr3_1156 | -
PI 3-P phosphatase (1-18:1, 2-16:1), cytoplasm (No4) | 2.5253e-05 prot_C4R4B0 + pmet_r_3123 → phosphate + 1-phosphatidyl-1D-myo-inositol (1-18:1, 2-16:1) | cytoplasm | - | PAS_chr3_0354 | -
PI 3-P phosphatase (1-16:0, 2-18:1), cytoplasm (arm) | H2O + 1-phosphatidyl-1D-myo-inositol 3-phosphate (1-16:0, 2-18:1) → pmet_r_3124 | cytoplasm | - | PAS_chr2-1_0424 or PAS_chr2-1_0178 or PAS_chr3_1156 or PAS_chr3_0354 | -
PI 3-P phosphatase (1-16:0, 2-18:1), cytoplasm (No1) | 2.5253e-05 prot_C4R0M3 + pmet_r_3124 → phosphate + 1-phosphatidyl-1D-myo-inositol (1-16:0, 2-18:1) | cytoplasm | - | PAS_chr2-1_0424 | -
PI 3-P phosphatase (1-16:0, 2-18:1), cytoplasm (No2) | 2.5253e-05 prot_C4QZW2 + pmet_r_3124 → phosphate + 1-phosphatidyl-1D-myo-inositol (1-16:0, 2-18:1) | cytoplasm | - | PAS_chr2-1_0178 | -
PI 3-P phosphatase (1-16:0, 2-18:1), cytoplasm (No3) | 2.5253e-05 prot_C4R3P5 + pmet_r_3124 → phosphate + 1-phosphatidyl-1D-myo-inositol (1-16:0, 2-18:1) | cytoplasm | - | PAS_chr3_1156 | -
PI 3-P phosphatase (1-16:0, 2-18:1), cytoplasm (No4) | 2.5253e-05 prot_C4R4B0 + pmet_r_3124 → phosphate + 1-phosphatidyl-1D-myo-inositol (1-16:0, 2-18:1) | cytoplasm | - | PAS_chr3_0354 | -
PI 3-P phosphatase (1-16:1, 2-18:1), cytoplasm (arm) | H2O + 1-phosphatidyl-1D-myo-inositol 3-phosphate (1-16:1, 2-18:1) → pmet_r_3125 | cytoplasm | - | PAS_chr2-1_0424 or PAS_chr2-1_0178 or PAS_chr3_1156 or PAS_chr3_0354 | -
PI 3-P phosphatase (1-16:1, 2-18:1), cytoplasm (No1) | 2.5253e-05 prot_C4R0M3 + pmet_r_3125 → phosphate + 1-phosphatidyl-1D-myo-inositol (1-16:1, 2-18:1) | cytoplasm | - | PAS_chr2-1_0424 | -
PI 3-P phosphatase (1-16:1, 2-18:1), cytoplasm (No2) | 2.5253e-05 prot_C4QZW2 + pmet_r_3125 → phosphate + 1-phosphatidyl-1D-myo-inositol (1-16:1, 2-18:1) | cytoplasm | - | PAS_chr2-1_0178 | -
PI 3-P phosphatase (1-16:1, 2-18:1), cytoplasm (No3) | 2.5253e-05 prot_C4R3P5 + pmet_r_3125 → phosphate + 1-phosphatidyl-1D-myo-inositol (1-16:1, 2-18:1) | cytoplasm | - | PAS_chr3_1156 | -
PI 3-P phosphatase (1-16:1, 2-18:1), cytoplasm (No4) | 2.5253e-05 prot_C4R4B0 + pmet_r_3125 → phosphate + 1-phosphatidyl-1D-myo-inositol (1-16:1, 2-18:1) | cytoplasm | - | PAS_chr3_0354 | -
PI 3-P phosphatase (1-18:0, 2-18:1), cytoplasm (arm) | H2O + 1-phosphatidyl-1D-myo-inositol 3-phosphate (1-18:0, 2-18:1) → pmet_r_3126 | cytoplasm | - | PAS_chr2-1_0424 or PAS_chr2-1_0178 or PAS_chr3_1156 or PAS_chr3_0354 | -
PI 3-P phosphatase (1-18:0, 2-18:1), cytoplasm (No1) | 2.5253e-05 prot_C4R0M3 + pmet_r_3126 → phosphate + 1-phosphatidyl-1D-myo-inositol (1-18:0, 2-18:1) | cytoplasm | - | PAS_chr2-1_0424 | -
PI 3-P phosphatase (1-18:0, 2-18:1), cytoplasm (No2) | 2.5253e-05 prot_C4QZW2 + pmet_r_3126 → phosphate + 1-phosphatidyl-1D-myo-inositol (1-18:0, 2-18:1) | cytoplasm | - | PAS_chr2-1_0178 | -
PI 3-P phosphatase (1-18:0, 2-18:1), cytoplasm (No3) | 2.5253e-05 prot_C4R3P5 + pmet_r_3126 → phosphate + 1-phosphatidyl-1D-myo-inositol (1-18:0, 2-18:1) | cytoplasm | - | PAS_chr3_1156 | -
PI 3-P phosphatase (1-18:0, 2-18:1), cytoplasm (No4) | 2.5253e-05 prot_C4R4B0 + pmet_r_3126 → phosphate + 1-phosphatidyl-1D-myo-inositol (1-18:0, 2-18:1) | cytoplasm | - | PAS_chr3_0354 | -
PI 3-P phosphatase (1-18:1, 2-18:1), cytoplasm (arm) | H2O + 1-phosphatidyl-1D-myo-inositol 3-phosphate (1-18:1, 2-18:1) → pmet_r_3127 | cytoplasm | - | PAS_chr2-1_0424 or PAS_chr2-1_0178 or PAS_chr3_1156 or PAS_chr3_0354 | -
PI 3-P phosphatase (1-18:1, 2-18:1), cytoplasm (No1) | 2.5253e-05 prot_C4R0M3 + pmet_r_3127 → phosphate + 1-phosphatidyl-1D-myo-inositol (1-18:1, 2-18:1) | cytoplasm | - | PAS_chr2-1_0424 | -
PI 3-P phosphatase (1-18:1, 2-18:1), cytoplasm (No2) | 2.5253e-05 prot_C4QZW2 + pmet_r_3127 → phosphate + 1-phosphatidyl-1D-myo-inositol (1-18:1, 2-18:1) | cytoplasm | - | PAS_chr2-1_0178 | -
PI 3-P phosphatase (1-18:1, 2-18:1), cytoplasm (No3) | 2.5253e-05 prot_C4R3P5 + pmet_r_3127 → phosphate + 1-phosphatidyl-1D-myo-inositol (1-18:1, 2-18:1) | cytoplasm | - | PAS_chr3_1156 | -
PI 3-P phosphatase (1-18:1, 2-18:1), cytoplasm (No4) | 2.5253e-05 prot_C4R4B0 + pmet_r_3127 → phosphate + 1-phosphatidyl-1D-myo-inositol (1-18:1, 2-18:1) | cytoplasm | - | PAS_chr3_0354 | -
L-isoleucine transport | L-isoleucine [vacuole] → L-isoleucine [cytoplasm] | several | - | PAS_chr1-1_0353 | -
L-isoleucine transport (reversible) | L-isoleucine [cytoplasm] → L-isoleucine [vacuole] | several | - | PAS_chr1-1_0353 | -
L-isoleucine transport | H+ [vacuole] + L-isoleucine [vacuole] → H+ [cytoplasm] + L-isoleucine [cytoplasm] | several | - | PAS_chr2-2_0343 | -
L-leucine transport, vacuoluar | L-leucine [vacuole] → L-leucine [cytoplasm] | several | - | PAS_chr1-1_0353 | -
L-leucine transport, vacuoluar (reversible) | L-leucine [cytoplasm] → L-leucine [vacuole] | several | - | PAS_chr1-1_0353 | -
L-leucine transport, vacuoluar | H+ [vacuole] + L-leucine [vacuole] → H+ [cytoplasm] + L-leucine [cytoplasm] | several | - | PAS_chr2-2_0343 | -
L-tyrosine transport | L-tyrosine [vacuole] → L-tyrosine [cytoplasm] | several | - | PAS_chr1-1_0353 | -
L-tyrosine transport (reversible) | L-tyrosine [cytoplasm] → L-tyrosine [vacuole] | several | - | PAS_chr1-1_0353 | -
L-tyrosine transport | H+ [vacuole] + L-tyrosine [vacuole] → H+ [cytoplasm] + L-tyrosine [cytoplasm] | several | - | PAS_chr2-2_0343 | -